Generation of superoxide radicals

Organism: Pinus taeda
Source: Plant Reactome R-PTA-9607185

Inferred computationally, by protein orthology, from the curated rice pathway; names of forms and residue numbers follow that pathway's proteins.

Parent pathway: Reactive oxygen species (ROS) homeostasis

Steps (the source gives no order):

Reaction 1: RBOH generate superoxide from oxygen in plastid
NADPH [plastid stroma] + 2 O2 [plastid] => H+ [plastid stroma] + NADP+ [plastid stroma] + 2 O2.- [chloroplast]
Catalyst: RBOH / NADPH oxidase [chloroplast thylakoid membrane], superoxide-generating NAD(P)H oxidase activity (EC 1.6.3)
Where:
  O2.- = superoxide
  RBOH / NADPH oxidase = any of RBOHE, RBOHF
Leads on, in another pathway, to: Superoxide dismutase plastid (in Removal of superoxide radicals)

Reaction 2: RBOHs generate superoxide from oxygen during respiration in the mitochondria
NADPH + 2 O2 => H+ + NADP+ + 2 O2.-
Location: mitochondrial matrix
Catalyst: PITA_000028249-RA [mitochondrion], superoxide-generating NAD(P)H oxidase activity (EC 1.6.3)
Leads on, in another pathway, to: Superoxide dismutase mt (in Removal of superoxide radicals)

Reaction 3: RBOHs generate superoxide from oxygen in plasma membrane
O2 + NADPH => NADP+ + H+ + O2.-
Location: cytosol
Catalyst: Homologues of RBOHH [plasma membrane], superoxide-generating NAD(P)H oxidase activity (EC 1.6.3)
Where:
  Homologues of RBOHH = any of PITA_000034448-RA, PITA_000006695-RA, PITA_000085516-RA
Leads on, in another pathway, to: Superoxide dismutase cytosol (in Removal of superoxide radicals)

Reaction 4: Phosphorylation of RBOHH
ATP [cytosol] + Homologues of RBOHH [plasma membrane] => ADP [cytosol] + Homologues of phospho-RBOHH [plasma membrane]
Catalyst: CPK 5/13 [cytosol], obsolete calcium-dependent protein kinase activity
Where:
  Homologues of phospho-RBOHH = any of phospho-PITA_000034448-RA, phospho-PITA_000006695-RA, phospho-PITA_000085516-RA
  phospho-PITA_000034448-RA: with phosphorylated residue
  phospho-PITA_000006695-RA: with phosphorylated residue
  phospho-PITA_000085516-RA: with phosphorylated residue
  CPK 5/13 = any of CPK13, CPK5

Members (4): PITA_000006695-RA, PITA_000028249-RA, PITA_000034448-RA, PITA_000085516-RA
Oryza sativa Japonica Group genes: CPK13, CPK5, RBOHE, RBOHF